Secologanin and strictosidine biosynthesis

Organism: Populus trichocarpa
Source: Plant Reactome R-PTI-1119438; GO: terpenoid biosynthetic process (GO:0016114)

Inferred computationally, by protein orthology, from the curated rice pathway; names of forms and residue numbers follow that pathway's proteins.

Parent pathway: Secondary metabolism

Steps in order:

(1) Aromatic-L-amino-acid decarboxylase
Equation: L-Trp => CO2 + tryptamine
Location: cytosol
Catalysed by: Tryptophan decarboxylase, aromatic-L-amino-acid decarboxylase activity (EC 4.1.1.28)
Where:
  L-Trp = L-tryptophan zwitterion
  Tryptophan decarboxylase = any of LOC7490797, Homologues of Tryptophan decarboxylase (LOC_OS10G26110.1), LOC7459533
  Homologues of Tryptophan decarboxylase (LOC_OS10G26110.1) = any of LOC7466062, LOC7489641, LOC18104108
Next: step 2
Leads on, in another pathway, to: tryptamine+H2O+O2->ammonia+indole acetaldehyde+H2O2 (in IAA biosynthesis I); tryptamine+O2+NADPH->N-hydroxyl-tryptamine+H2O+NADP+ (in IAA biosynthesis I)

(2) Strictosidine synthase
Equation: tryptamine + secologanin => strictosidine + H2O
Location: cytosol
Catalysed by: strictosidine synthase, strictosidine synthase activity (EC 3.5.99.13)
Where:
  strictosidine = 3alpha(S)-strictosidine
  strictosidine synthase = any of Homologues of strictosidine synthase (LOC_OS09G20810.1), LOC7472994, Homologues of strictosidine synthase (LOC_OS03G15710.1), LOC18100320, Homologues of strictosidine synthase (LOC_OS12G04424.1)
  Homologues of strictosidine synthase (LOC_OS09G20810.1) = any of Potri.T015518.v4.1, Potri.008G109966.v4.1
  Homologues of strictosidine synthase (LOC_OS03G15710.1) = any of LOC7491744, LOC18106894
  Homologues of strictosidine synthase (LOC_OS12G04424.1) = any of LOC7464105, LOC7473565

Participating genes (13): LOC18100320, LOC18104108, LOC18106894, LOC7459533, LOC7464105, LOC7466062, LOC7472994, LOC7473565, LOC7489641, LOC7490797, LOC7491744, Potri.008G109966.v4.1, Potri.T015518.v4.1